A KEGG organism pathway
Organism: Azoarcus sp. DD4 (Prokaryotes > Bacteria > Betaproteobacteria > Azoarcus)
Genes are placed on KEGG's reference pathway by orthology. The organism may not use every step.

## Reaction sequence 1 (genes listed for only part of it)
1) D-Galactose <=> alpha-D-Galactose (R10619, EC 5.1.3.3). Catalysed by aldose 1-epimerase: CJ010_11990.
2) alpha-D-Galactose => alpha-D-Galactose 1-phosphate. Reaction R01092. No gene is listed for this step.
3) alpha-D-Galactose 1-phosphate + UDP-glucose <=> UDP-alpha-D-galactose + D-Glucose 1-phosphate. Reaction R00955. No gene is listed for this step.
4) UDP-alpha-D-galactose <=> UDP-glucose. UDP-glucose <=> UDP-alpha-D-galactose (R00291, EC 5.1.3.2). Catalysed by UDP-glucose 4-epimerase: galE (CJ010_20680).

## Further reactions
  D-Tagatose 6-phosphate <=> D-Tagatose 1,6-bisphosphate. D-Tagatose 6-phosphate + ATP <=> D-Tagatose 1,6-bisphosphate + ADP (R03236, EC 2.7.1.11). Catalysed by ATP-dependent phosphofructokinase / diphosphate-dependent phosphofructokinase: CJ010_09115.
  alpha-D-Glucose <=> alpha-D-Glucose 6-phosphate. ATP + alpha-D-Glucose <=> ADP + alpha-D-Glucose 6-phosphate (R01786, EC 2.7.1.2). Catalysed by glucokinase: CJ010_12055, CJ010_12065.
  Sucrose => D-Glucose + D-Fructose. Sucrose + H2O <=> D-Fructose + D-Glucose (R00801, EC 3.2.1.10, 3.2.1.20). Catalysed by oligo-1,6-glucosidase: CJ010_12080; alpha-glucosidase: CJ010_12085, CJ010_14830.
  D-Glucose 1-phosphate <=> UDP-glucose. UTP + D-Glucose 1-phosphate <=> Diphosphate + UDP-glucose (R00289, EC 2.7.7.9). Catalysed by UTP--glucose-1-phosphate uridylyltransferase: galU (CJ010_13015).
  D-Glucose 1-phosphate <=> alpha-D-Glucose 6-phosphate (R00959, EC 5.4.2.2). Catalysed by phosphomannomutase / phosphoglucomutase: CJ010_17480.

## Compounds on the reference map, across all species
UDP-glucose; D-Glucose; UDP-alpha-D-galactose; D-Fructose 6-phosphate; Sucrose; D-Fructose; D-Glucose 1-phosphate; Glycerone phosphate; Glycerol; D-Glyceraldehyde 3-phosphate; D-Galactose; myo-Inositol; D-Mannose; Lactose; alpha-D-Glucose; alpha-D-Galactose 1-phosphate; Raffinose; D-Glyceraldehyde; alpha-D-Glucose 6-phosphate; D-Sorbitol; D-Tagatose; D-Galactonate; alpha-D-Galactose; D-Tagatose 6-phosphate; D-Galactose 6-phosphate; N-Acetyl-D-galactosamine; 2-Dehydro-3-deoxy-D-galactonate; alpha-D-Galactosyl-(1->3)-1D-myo-inositol; 2-Dehydro-3-deoxy-6-phospho-D-galactonate; Stachyose; Galactitol; D-Galactosamine; D-Galactono-1,5-lactone; D-Galactono-1,4-lactone; UDP-alpha-D-galactofuranose; D-Tagatose 1,6-bisphosphate; Lactose 6'-phosphate; Melibiitol; Epimelibiose; 3-beta-D-Galactosyl-sn-glycerol; Melibiose; D-Gal alpha 1->6D-Gal alpha 1->6D-Glucose; Galactan; Galactitol 1-phosphate; N-Acetyl-D-galactosamine 6-phosphate; D-Galactosamine 6-phosphate

This pathway is Galactose metabolism - Azoarcus sp. DD4.
KEGG pathway azr00052
Class: Metabolism > Carbohydrate metabolism

## Related pathways
  Glycolysis / Gluconeogenesis; Pentose phosphate pathway; Pentose and glucuronate interconversions; Fructose and mannose metabolism; Amino sugar and nucleotide sugar metabolism
